Aspdh
Organism: Mus musculus (translated from human by orthology)
Evidence: text mining, prediction, high-throughput screens or automatic expansion of pathway diagrams; not curated as such by hand
Identifier: Q9DCQ2
Protein name: Aspartate dehydrogenase domain-containing protein

Text-mined or predicted regulation:
1. Transcription factors without a cited paper, each regulates transcription of Aspdh: Hnf4a [PAZAR, DoRothEA confidence D]